Iron-sulfur cluster biosynthesis in Coccidioides immitis RS

Class: Cofactor biosynthesis. Proteins placed by automatic annotation (unreviewed entries).

Other members. Genes: CIMG_04245 (J3KD39)
